Protein glycosylation in Schaedlerella arabinosiphila

Class: Protein modification. Proteins placed by automatic annotation (unreviewed entries).

Member. Genes: gtfA (EBB54_16085, A0A3R8R5U5)
  L-seryl-[protein] + UDP-N-acetyl-alpha-D-glucosamine = 3-O-[N-acetyl-alpha-D-glucosaminyl]-L-seryl-[protein] + UDP + H(+) [RHEA:59872]
Other members. Genes: gtf3 (EBB54_16105, A0A3R8JNA3), gtfB (EBB54_16095, A0A3R8JPX7), gtfB (EBB54_16080, A0A3R8LG95), gtfB (EBB54_16075, A0A3R8M3V3)
